Pathway: Nucleotide excision repair - Chondrus crispus (carragheen)
KEGG pathway ccp03420
Organism: Chondrus crispus (carragheen) (Eukaryotes > Plants > Red algae > Florideophyceae)
The steps and any description are KEGG's general ones. This genome's genes are matched to them by orthology.
Only part of this genome's gene assignments is listed here.
Class: Genetic Information Processing > Replication and repair

[Genes]
* CHC_T00009512001: Cyclin-dependent kinase D-3 CDKD-3 [K02202; EC 2.7.11.22, 2.7.11.23]
* CHC_T00003762001: hypothetical protein [K02324; EC 2.7.7.7]
* CHC_T00002866001: hypothetical protein [K02325; EC 2.7.7.7]
* CHC_T00007205001: hypothetical protein [K02327; EC 2.7.7.7]
* CHC_T00008124001: hypothetical protein [K02328]
* CHC_T00010150001: DNA polymerase type I with a mitochondrial signal peptide [K02335; EC 2.7.7.7]
* CHC_T00009400001: DNA-directed RNA polymerase rpb1 [K03006; EC 2.7.7.6]
* CHC_T00003331001: hypothetical protein [K03008]
* CHC_T00010010001: DNA-directed RNA polymerase [K03010; EC 2.7.7.6]
* CHC_T00002345001: hypothetical protein [K03143]
* CHC_T00009192001: RING-box protein 1a [K03868; EC 2.3.2.32]
* CHC_T00010334001: Replication factor-a protein 1 Rpa1 [K07466]
* CHC_T00005501001: hypothetical protein [K10609]
* CHC_T00002851001: hypothetical protein [K10610]
* CHC_T00010250001: DNA Ligase I [K10747; EC 6.5.1.1, 6.5.1.6, 6.5.1.7]
* CHC_T00001637001: hypothetical protein [K10755]
* CHC_T00005835001: hypothetical protein [K10755]
* CHC_T00003399001: hypothetical protein [K10756]
* CHC_T00005398001: hypothetical protein [K10756]
* CHC_T00010045001: hypothetical protein [K10841]
* CHC_T00003258001: hypothetical protein [K10843; EC 5.6.2.4]
* CHC_T00003332001: hypothetical protein [K10844; EC 5.6.2.3]
* CHC_T00005127001: hypothetical protein [K10844; EC 5.6.2.3]
